FMN biosynthesis in Pedobacter lusitanus

Class: Cofactor biosynthesis. Proteins placed by automatic annotation (unreviewed entries).

Sub-pathway: FMN from riboflavin (ATP route)
Step 1 of 1: riboflavin kinase (EC 2.7.1.26); FAD synthase (EC 2.7.7.2). Genes: TH53_12030 (A0A0D0GI52)
  riboflavin + ATP = FMN + ADP + H(+) [RHEA:14357]
  FMN + ATP + H(+) = FAD + diphosphate [RHEA:17237]
